Organism: Eulacestoma nigropectus. Proteins placed by automatic annotation (unreviewed entries).

Member: sulfite oxidase (EC 1.8.3.1). Genes: Suox (EULNIG_R15201, A0A7K8DQ10)
  sulfite + O2 + H2O = sulfate + H2O2 [RHEA:24600]

Pathway: sulfur metabolism (energy metabolism) in Eulacestoma nigropectus.
